Clusters of the STRING functional association network
Organism: Oryza sativa Japonica Group
Each line gives the genes, then the name.

A0A0N7KKG2, A0A0P0VHW4, clpP, Q0JMF9_ORYSJ, Q0JNQ7_ORYSJ, Q10LK7_ORYSJ, Q50LH5_ORYSJ, Q5N8G6_ORYSJ, Q5VQ13_ORYSJ, Q6L4S1_ORYSJ, Q7XBR2_ORYSJ, Q852G0_ORYSJ -> ATP-dependent Clp protease proteolytic subunit, and C-terminal, D2-small domain, of ClpB protein
clpP, Q0JMF9_ORYSJ, Q0JNQ7_ORYSJ, Q10LK7_ORYSJ, Q50LH5_ORYSJ, Q5VQ13_ORYSJ -> ATP-dependent Clp protease proteolytic subunit
A0A0N7KFF5, A0A0P0VHW8, A0A0P0VHW9, A0A0P0WKH7, HSP23.6, Q10M65_ORYSJ, HSP26.7, HSP21.9, HSP18.0, HSP26.2, Q69XD8_ORYSJ, CLPB1, HSP19.0, HSP24.1, HSP23.2, HSP18.1, HSP16.9B, HSP16.9C -> Alpha crystallin/Hsp20 domain, and ClpA/B family
A0A0N7KFF5, A0A0P0VHW8, HSP23.6, Q10M65_ORYSJ, HSP18.0, HSP26.2, CLPB1, HSP19.0, HSP23.2, HSP18.1, HSP16.9B, HSP16.9C -> Small heat shock protein, and ClpA/B, conserved site 1
HSP23.6, HSP18.0, CLPB1, HSP16.9B, HSP16.9C -> Small heat shock protein, and Heat shock protein 21-like
P58A, A0A0P0Y357, ERDJ3B, BZIP50, Q6Z1L1_ORYSJ, Q6Z9G2_ORYSJ -> Mixed, incl. Mannose type O-glycan biosynthesis, and DnaJ protein P58IPK-like
A0A0N7KCW8, A0A0P0VYX0, A0A0P0X1R8, A0A0P0XKJ4, A0A0P0XWN1, A0A0P0Y5G7, Q0JF65_ORYSJ, Q7F0H8_ORYSJ, OsJ_026955, Q7XGR2_ORYSJ -> Mixed, incl. EGF domain, unclasssified subfamily, and Tyrosine-protein kinase, active site
A0A0N7KM09, A0A0P0V4N9, A0A0P0V4Q6, A0A0P0V4Q7, A0A0P0VIQ7, A0A0P0WW02, A0A0P0X5Q4, A0A0P0XGR0, A0A0P0Y3N7, B9G737_ORYSJ, C7IWE6_ORYSJ, Q0DA00_ORYSJ, Q0DG27_ORYSJ, Q0DL11_ORYSJ, Q0E2E9_ORYSJ, Q2QNJ8_ORYSJ, Q2QQS1_ORYSJ, Q2R2E8_ORYSJ, Q53K63_ORYSJ, Q5Z6U5_ORYSJ, Q5Z907_ORYSJ, Q5ZC69_ORYSJ, Q6ASR1_ORYSJ, Q6AV23_ORYSJ, A2, Q6K3R8_ORYSJ, Q6L5A4_ORYSJ, Q6YUK5_ORYSJ, Q75HJ3_ORYSJ, Q7FAT6_ORYSJ, Q7XD74_ORYSJ, Q84JS9_ORYSJ, Q9FW88_ORYSJ, Q9LGR1_ORYSJ -> Chaperonin-mediated protein folding, and PDCD5-like
A0A0N7KM09, A0A0P0V4N9, A0A0P0V4Q6, A0A0P0VIQ7, A0A0P0WW02, A0A0P0XGR0, A0A0P0Y3N7, B9G737_ORYSJ, Q0DA00_ORYSJ, Q0DG27_ORYSJ, Q0E2E9_ORYSJ, Q2QNJ8_ORYSJ, Q2R2E8_ORYSJ, Q53K63_ORYSJ, Q5Z6U5_ORYSJ, Q5Z907_ORYSJ, Q6ASR1_ORYSJ, Q6AV23_ORYSJ, Q6K3R8_ORYSJ, Q6YUK5_ORYSJ, Q75HJ3_ORYSJ, Q7FAT6_ORYSJ, Q7XD74_ORYSJ, Q9FW88_ORYSJ, Q9LGR1_ORYSJ -> Chaperonin-mediated protein folding
A0A0N7KM09, A0A0P0VIQ7, A0A0P0Y3N7, B9G737_ORYSJ, Q0DA00_ORYSJ, Q0DG27_ORYSJ, Q0E2E9_ORYSJ, Q2QNJ8_ORYSJ, Q2R2E8_ORYSJ, Q53K63_ORYSJ, Q5Z6U5_ORYSJ, Q5Z907_ORYSJ, Q6ASR1_ORYSJ, Q6AV23_ORYSJ, Q6K3R8_ORYSJ, Q6YUK5_ORYSJ, Q75HJ3_ORYSJ, Q7FAT6_ORYSJ, Q7XD74_ORYSJ, Q9FW88_ORYSJ -> Chaperonin-mediated protein folding
A0A0N7KM09, A0A0P0Y3N7, B9G737_ORYSJ, Q0DA00_ORYSJ, Q0DG27_ORYSJ, Q5Z6U5_ORYSJ, Q5Z907_ORYSJ, Q6ASR1_ORYSJ, Q6AV23_ORYSJ, Q6K3R8_ORYSJ, Q6YUK5_ORYSJ, Q75HJ3_ORYSJ, Q7FAT6_ORYSJ, Q9FW88_ORYSJ -> Chaperonin-containing T-complex
A0A0N7KM09, Q5Z907_ORYSJ, Q6ASR1_ORYSJ, Q6AV23_ORYSJ, Q6K3R8_ORYSJ -> Chaperonin TCP-1, conserved site
A0A0P0XWN1, Q0JF65_ORYSJ, Q7F0H8_ORYSJ, OsJ_026955, Q7XGR2_ORYSJ -> Growth factor receptor cysteine-rich domain superfamily, and Peptidyl-threonine dephosphorylation
B9G737_ORYSJ, Q0DG27_ORYSJ, Q5Z6U5_ORYSJ, Q75HJ3_ORYSJ, Q7FAT6_ORYSJ -> Chaperonin-containing T-complex
A0A0P0VIQ7, Q0E2E9_ORYSJ, Q2QNJ8_ORYSJ, Q53K63_ORYSJ, Q7XD74_ORYSJ -> Prefoldin
A0A0P0X5Q4, C7IWE6_ORYSJ, Q0DL11_ORYSJ, Q2QQS1_ORYSJ, Q84JS9_ORYSJ -> Prefoldin, and Prefoldin complex
A0A0P0WAE5, A0A0P0WCK3, A0A0P0XXS7, A0A0P0Y945, OJ1340_C08.107, TRXH, MSRB1, OsJ_17272, OsJ_16273, MSRA4, Q45GC6_ORYSJ, P0483G10.36, TRL2_ORYSJ, MSRA5, OsJ_22283, NTRA_ORYSJ, PRXIIE-1, BAS1, OsJ_07676, Q6K3S1_ORYSJ, GRXC4, Q6K9R2_ORYSJ, OsJ_23401, NTRB, OsJ_25429, TRXH5_ORYSJ, PRXIIE-2, OsJ_15561, TRX-X, TRXM3_ORYSJ, MSRA2-2, MSRA2-1, TR164_ORYSJ, CDSP32, OsJ_12982, OJ1276_B06.16, PRXIIC, PRXIIF, TRXM -> Oxidoreductase activity, acting on a sulfur group of donors, disulfide as acceptor, and Peroxiredoxin activity
A0A0P0WCK3, A0A0P0XXS7, A0A0P0Y945, TRXH, MSRB1, OsJ_17272, MSRA4, P0483G10.36, TRL2_ORYSJ, MSRA5, OsJ_22283, NTRA_ORYSJ, BAS1, OsJ_07676, GRXC4, Q6K9R2_ORYSJ, OsJ_23401, NTRB, OsJ_25429, TRXH5_ORYSJ, PRXIIE-2, OsJ_15561, TRX-X, TRXM3_ORYSJ, MSRA2-2, MSRA2-1, TR164_ORYSJ, CDSP32, OsJ_12982, OJ1276_B06.16, PRXIIC, PRXIIF, TRXM -> Oxidoreductase activity, acting on a sulfur group of donors, disulfide as acceptor, and Peroxiredoxin activity
A0A0P0XXS7, A0A0P0Y945, MSRB1, OsJ_17272, MSRA4, P0483G10.36, TRL2_ORYSJ, MSRA5, OsJ_22283, NTRA_ORYSJ, BAS1, OsJ_07676, Q6K9R2_ORYSJ, OsJ_23401, OsJ_25429, TRXH5_ORYSJ, PRXIIE-2, OsJ_15561, TRX-X, TRXM3_ORYSJ, MSRA2-2, MSRA2-1, TR164_ORYSJ, CDSP32, OsJ_12982, PRXIIC, TRXM -> Oxidoreductase activity, acting on a sulfur group of donors, disulfide as acceptor, and Peroxiredoxin activity
A0A0P0XXS7, A0A0P0Y945, MSRB1, MSRA4, P0483G10.36, TRL2_ORYSJ, MSRA5, OsJ_22283, BAS1, OsJ_07676, Q6K9R2_ORYSJ, OsJ_23401, OsJ_25429, PRXIIE-2, OsJ_15561, TRX-X, MSRA2-2, MSRA2-1, TR164_ORYSJ, CDSP32, TRXM -> Oxidoreductase activity, acting on a sulfur group of donors, disulfide as acceptor
A0A0P0XXS7, A0A0P0Y945, MSRB1, P0483G10.36, TRL2_ORYSJ, MSRA5, OsJ_22283, BAS1, OsJ_25429, PRXIIE-2, OsJ_15561, TRX-X, MSRA2-1, TR164_ORYSJ, CDSP32 -> Oxidoreductase activity, acting on a sulfur group of donors, disulfide as acceptor
A0A0P0XXS7, MSRB1, MSRA5, OsJ_22283, BAS1, OsJ_25429, OsJ_15561, TRX-X, TR164_ORYSJ, CDSP32 -> Oxidoreductase activity, acting on a sulfur group of donors, disulfide as acceptor
A0A0P0XXS7, BAS1, OsJ_25429, TRX-X, CDSP32 -> Mixed, incl. Thioredoxin reductase, and Peroxiredoxin, C-terminal
A0A0P0WCK3, TRXH, GRXC4, NTRB, OJ1276_B06.16, PRXIIF -> Mixed, incl. Latent infection - Other responses of Mtb to phagocytosis, and Redoxin
A0A0P0WAE5, OJ1340_C08.107, OsJ_16273, Q45GC6_ORYSJ, PRXIIE-1, Q6K3S1_ORYSJ -> Sulfiredoxin activity, and Peroxiredoxin activity
A0A0N7KD24, A0A0P0UYI3, A0A0P0V3A6, A0A0P0VBP1, A0A0P0VQD6, A0A0P0WCW9, A0A0P0WWL2, A0A0P0XIU6, Q0DGW8_ORYSJ, PDIL5-3, PDIL5-2, Q10BG2_ORYSJ, Q2QPR1_ORYSJ, PDIL1-1, BIP2, Q5N7Z3_ORYSJ, PDIL1-5, Q5WA73_ORYSJ, PDIL1-4, Q67TQ6_ORYSJ, PDIL2-3, PDIL1-3, Q6AVU2_ORYSJ, BIP3, Q6Z9R1_ORYSJ, BIP4, PDIL2-1, IRE1, PDIL1-2, Q7XV86_ORYSJ, Q7Y140_ORYSJ, PDIL2-2, CRO1 -> Mixed, incl. Protein disulfide isomerase activity, and Calreticulin/calnexin
A0A0N7KD24, A0A0P0V3A6, A0A0P0VBP1, A0A0P0WCW9, A0A0P0WWL2, A0A0P0XIU6, Q0DGW8_ORYSJ, PDIL5-3, PDIL5-2, Q10BG2_ORYSJ, PDIL1-1, BIP2, PDIL1-5, Q5WA73_ORYSJ, PDIL1-4, PDIL2-3, Q6AVU2_ORYSJ, BIP3, BIP4, PDIL2-1, IRE1, Q7XV86_ORYSJ, Q7Y140_ORYSJ, PDIL2-2, CRO1 -> Protein disulfide isomerase activity, and Calreticulin/calnexin
A0A0P0V3A6, A0A0P0VBP1, A0A0P0WCW9, Q0DGW8_ORYSJ, PDIL5-3, Q10BG2_ORYSJ, BIP2, Q5WA73_ORYSJ, BIP3, BIP4, IRE1, Q7XV86_ORYSJ, Q7Y140_ORYSJ -> Mixed, incl. Calreticulin family, and Endoplasmic reticulum chaperone BIP, nucleotide-binding domain
A0A0P0VBP1, Q0DGW8_ORYSJ, PDIL5-3, BIP2, Q5WA73_ORYSJ, BIP3, Q7XV86_ORYSJ, Q7Y140_ORYSJ -> Calreticulin family, and Endoplasmic reticulum chaperone BIP, nucleotide-binding domain
PDIL1-1, PDIL1-4, PDIL2-3, Q6AVU2_ORYSJ, PDIL2-1, PDIL2-2 -> Disulphide isomerase
A0A0P0VJ00, A0A0P0WFH6, BIPP2C1, Q67UV9_ORYSJ, Q6Z0P8_ORYSJ, BIPP2C2 -> Mixed, incl. Protein phosphatase PTC7 homolog, and Domain of unknown function (DUF3403)
A0A0P0UYI3, A0A0P0VQD6, Q2QPR1_ORYSJ, Q5N7Z3_ORYSJ, Q67TQ6_ORYSJ, PDIL1-3 -> Mixed, incl. Thiol oxidase activity, and Protein disulphide isomerase
A0A0P0X9W4, A0A0P0Y746, SODCC2, SODCP, SODCC1, Q0DTX5_ORYSJ, Q0JPK7_ORYSJ, SODA, OsJ_19901, P0535G04.31, Q6F2Y9_ORYSJ, CCS -> Superoxide dismutase activity, and Protein/nucleic acid deglycase DJ-1
SODCP, SODCC1, Q0DTX5_ORYSJ, SODA, OsJ_19901, P0535G04.31 -> Superoxide dismutase activity
ccsA, CCDA2, CCDA1, CCMH, CCS1, Q9AV33_ORYSJ -> Cytochrome c-type biogenesis
Q0JBJ5_ORYSJ, Q2QXB0_ORYSJ, Q6H5V4_ORYSJ, OJ1116_H10.13, OsJ_04513 -> Ferredoxin thioredoxin reductase, alpha chain, and Oxidoreductase activity, acting on a sulfur group of donors, iron-sulfur protein as acceptor
Q0J9A6_ORYSJ, Q5VP75_ORYSJ, Q657T1_ORYSJ, Q6ESK5_ORYSJ, Q6L4W0_ORYSJ, Q6ZH98_ORYSJ, Q7XTK0_ORYSJ -> Peptidyl-prolyl cis-trans isomerase, PpiC-type, and Single-strand binding protein family
A0A0P0VD82, A0A0P0W8J2, A0A0P0WHL2, A0A0P0X5V7, A0A0P0Y0Y5, A3BDM2_ORYSJ, B9G305_ORYSJ, Q0DN06_ORYSJ, Q0E3U9_ORYSJ, Q0IPE2_ORYSJ, EXPA21, Q10SX3_ORYSJ, EXPA11, GF14G, prx136, prx88, Q5ZBQ1_ORYSJ, Q6H845_ORYSJ, Q6YYB3_ORYSJ, EXPA5, Q6ZJX8_ORYSJ, Q7F1U1_ORYSJ, prx114, Q7XKV0_ORYSJ, Q9LGH9_ORYSJ -> Mostly uncharacterized, incl. Expansin, and Regulation of ribosomal subunit export from nucleus
A0A0P0VD82, A0A0P0W8J2, A0A0P0Y0Y5, B9G305_ORYSJ, Q0E3U9_ORYSJ, EXPA21, Q10SX3_ORYSJ, EXPA11, GF14G, prx136, prx88, Q5ZBQ1_ORYSJ, EXPA5, Q6ZJX8_ORYSJ, prx114, Q7XKV0_ORYSJ -> Mixed, incl. Expansin, and 14-3-3 homologues
A0A0P0VD82, A0A0P0Y0Y5, EXPA21, Q10SX3_ORYSJ, EXPA11, GF14G, prx88, EXPA5, prx114, Q7XKV0_ORYSJ -> Mixed, incl. Expansin, and 14-3-3 homologues
